Nitrogen metabolism in Aspergillus ochraceoroseus

Class: Energy metabolism. Proteins placed by automatic annotation (unreviewed entries).

Member: glutamate synthase (NADH) (EC 1.4.1.14). Genes: AOCH_004064 (A0A0F8WVM5)
  2 L-glutamate + NAD(+) = L-glutamine + 2-oxoglutarate + NADH + H(+) [RHEA:13753]
